Roseitalea-porphyridii (paromita98/RECONSTRUCTION-OF-GENOME-SCALE-METABOLIC-MODEL): palmitate biosynthesis II (type II fatty acid synthase)
Organism: Roseitalea porphyridii
96 reactions and 13 genes.

- ATP + CoA + Butyrate → PPi + H+ + AMP + Butyryl-CoA in the cytosol. Butanoate:CoA ligase (AMP-forming) (EC 6.2.1.3), no gene assigned. KEGG R01176; MetaNetX MNXR106852.
- ATP + CoA + Palmitate → PPi + H+ + AMP + Palmitoyl-CoA in the cytosol. Palmitate:CoA ligase (AMP-forming) (EC 6.2.1.3), no gene assigned. KEGG R01280; MetaNetX MNXR99153.
- ATP + CoA + fa1 → PPi + AMP + fa1coa in the cytosol. FACOAL140(ISO) (EC 6.2.1.3), no gene assigned.
- ATP + CoA + fa4 → PPi + AMP + fa4coa in the cytosol. FACOAL150(anteiso) (EC 6.2.1.3), no gene assigned.
- ATP + CoA + fa3 → PPi + AMP + fa3coa in the cytosol. FACOAL150(ISO) (EC 6.2.1.3), no gene assigned.
- ATP + CoA + fa6 → PPi + AMP + fa6coa in the cytosol. FACOAL160(ISO) (EC 6.2.1.3), no gene assigned.
- ATP + CoA + fa12 → PPi + AMP + fa12coa in the cytosol. FACOAL170(anteiso) (EC 6.2.1.3), no gene assigned.
- ATP + CoA + fa11 → PPi + AMP + fa11coa in the cytosol. FACOAL170(ISO) (EC 6.2.1.3), no gene assigned.
- H+ + NADH + (2E)-Dodecenoyl-[acp] → NAD + Dodecanoyl-ACP in the cytosol. Dodecanoyl-[acyl-carrier protein]:malonyl-CoA C-acyltransferase(decarboxylating, oxoacyl- and enoyl-reducing) (EC 1.3.1.9), encoded by NZ_CP036532_1_441983_443503 or NZ_CP036532_1_682438_681659 or NZ_CP036532_1_918124_916592 or NZ_CP036532_1_989057_988296. KEGG R04724; MetaNetX MNXR109080.
- H+ + Dodecanoyl-ACP + Malonyl-acyl-carrierprotein- → CO2 + 3-oxotetradecanoyl-acp + ACP in the cytosol. dodecanoyl-[acyl-carrier-protein]:malonyl-[acyl-carrier-protein] C-acyltransferase (decarboxylating) (EC 2.3.1.179, 2.3.1.41), encoded by NZ_CP036532_1_1339208_1340461 or NZ_CP036532_1_139637_140842 or NZ_CP036532_1_1434014_1434982 or NZ_CP036532_1_2526525_2527781 or NZ_CP036532_1_441983_443503 or NZ_CP036532_1_683691_682477 or NZ_CP036532_1_918124_916592. KEGG R04726; MetaNetX MNXR109082.
- NADP + HMA ⇌ H+ + NADPH + 3-oxotetradecanoyl-acp in the cytosol. (3R)-3-Hydroxytetradecanoyl-[acyl-carrier-protein]:NADP+ oxidoreductase (EC 1.1.1.100), encoded by NZ_CP036532_1_1338063_1338797 or NZ_CP036532_1_441983_443503 or NZ_CP036532_1_918124_916592. KEGG R04566; MetaNetX MNXR94944.
- H2O + Dodecanoyl-ACP → H+ + ACP + ddca in the cytosol. Dodecanoyl-[acyl-carrier-protein] hydrolase (EC 3.1.2.21), encoded by NZ_CP036532_1_2256514_2254118 or NZ_CP036532_1_2466249_2468465. KEGG R04014; MetaNetX MNXR108591.
- ATP + CoA + ddca → PPi + H+ + AMP + Lauroyl-CoA in the cytosol. acyl-coenzyme A ligase (EC 6.2.1.3), no gene assigned. MetaNetX MNXR120051.
- (R)-3-Hydroxybutanoyl-[acyl-carrier protein] → H2O + But-2-enoyl-[acyl-carrier protein] in the cytosol. (3R)-3-Hydroxybutanoyl-[acyl-carrier-protein] hydro-lyase (EC 4.2.1.59, 4.2.1.58, 4.2.1.60, 4.2.1.61), encoded by NZ_CP036532_1_684224_683724. KEGG R04428; MetaNetX MNXR94886.
- H+ + NADH + But-2-enoyl-[acyl-carrier protein] → NAD + Butyryl-ACP in the cytosol. Butyryl-[acyl-carrier protein]:malonyl-CoA C-acyltransferase(decarboxylating, oxoacyl- and enoyl-reducing) (EC 1.3.1.9), encoded by NZ_CP036532_1_441983_443503 or NZ_CP036532_1_682438_681659 or NZ_CP036532_1_918124_916592 or NZ_CP036532_1_989057_988296. KEGG R04429; MetaNetX MNXR108883.
- H+ + Butyryl-ACP + Malonyl-acyl-carrierprotein- → CO2 + 3-Oxohexanoyl-[acp] + ACP in the cytosol. butyryl-[acyl-carrier protein]:malonyl-[acyl-carrier-protein] C-acyltransferase (decarboxylating) (EC 2.3.1.179, 2.3.1.41), encoded by NZ_CP036532_1_1339208_1340461 or NZ_CP036532_1_139637_140842 or NZ_CP036532_1_1434014_1434982 or NZ_CP036532_1_2526525_2527781 or NZ_CP036532_1_441983_443503 or NZ_CP036532_1_683691_682477 or NZ_CP036532_1_918124_916592. KEGG R04952; MetaNetX MNXR109245.
- NADP + D-3-Hydroxyhexanoyl-[acp] ⇌ H+ + NADPH + 3-Oxohexanoyl-[acp] in the cytosol. (3R)-3-Hydroxyhexanoyl-[acyl-carrier-protein]:NADP+ oxidoreductase (EC 1.1.1.100), encoded by NZ_CP036532_1_1338063_1338797 or NZ_CP036532_1_441983_443503 or NZ_CP036532_1_918124_916592. KEGG R04953; MetaNetX MNXR94952.
- (R)-3-Hydroxyacyl-[acyl-carrier protein] ⇌ H2O + But-2-enoyl-[acyl-carrier protein] in the cytosol. 3-hydroxyacyl-[acyl-carrier-protein] dehydratase (n-C4:0) (EC 4.2.1.59, 4.2.1.58, 4.2.1.60, 4.2.1.61), encoded by NZ_CP036532_1_684224_683724.
- D-3-Hydroxyhexanoyl-[acp] ⇌ H2O + (2E)-Hexenoyl-[acp] in the cytosol. (3R)-3-Hydroxybutanoyl-[acyl-carrier-protein] hydro-lyase (EC 4.2.1.59, 4.2.1.58, 4.2.1.60, 4.2.1.61), encoded by NZ_CP036532_1_441983_443503 or NZ_CP036532_1_684224_683724 or NZ_CP036532_1_918124_916592. KEGG R04954; MetaNetX MNXR94887.
- H+ + NADH + (2E)-Hexenoyl-[acp] → NAD + Hexanoyl-ACP in the cytosol. Hexanoyl-[acyl-carrier protein]:malonyl-CoA C-acyltransferase(decarboxylating, oxoacyl- and enoyl-reducing) (EC 1.3.1.9), encoded by NZ_CP036532_1_441983_443503 or NZ_CP036532_1_682438_681659 or NZ_CP036532_1_918124_916592 or NZ_CP036532_1_989057_988296. KEGG R04955; MetaNetX MNXR109246.
- H+ + Hexanoyl-ACP + Malonyl-acyl-carrierprotein- → CO2 + 3-oxooctanoyl-acp + ACP in the cytosol. hexanoyl-[acyl-carrier protein]:malonyl-[acyl-carrier-protein] C-acyltransferase (decarboxylating) (EC 2.3.1.179, 2.3.1.41), encoded by NZ_CP036532_1_1339208_1340461 or NZ_CP036532_1_139637_140842 or NZ_CP036532_1_1434014_1434982 or NZ_CP036532_1_2526525_2527781 or NZ_CP036532_1_441983_443503 or NZ_CP036532_1_683691_682477 or NZ_CP036532_1_918124_916592. KEGG R04957; MetaNetX MNXR109248.
- NADP + (R)-3-Hydroxyoctanoyl-[acyl-carrier protein] ⇌ H+ + NADPH + 3-oxooctanoyl-acp in the cytosol. (3R)-3-Hydroxyoctanoyl-[acyl-carrier-protein]:NADP+ oxidoreductase (EC 1.1.1.100), encoded by NZ_CP036532_1_1338063_1338797 or NZ_CP036532_1_441983_443503 or NZ_CP036532_1_918124_916592. KEGG R04536; MetaNetX MNXR94953.
- R-3-hydroxypalmitoyl-acyl-carrierprotein- ⇌ H2O + (2E)-Hexadecenoyl-[acp] in the cytosol. (3R)-3-Hydroxypalmitoyl-[acyl-carrier-protein] hydro-lyase (EC 4.2.1.59, 4.2.1.58, 4.2.1.60, 4.2.1.61), encoded by NZ_CP036532_1_441983_443503 or NZ_CP036532_1_684224_683724 or NZ_CP036532_1_918124_916592. KEGG R04544; MetaNetX MNXR94881.
- H+ + NADH + (2E)-Hexadecenoyl-[acp] → NAD + hexadecanoyl-acp in the cytosol. Hexadecanoyl-[acyl-carrier protein]:malonyl-CoA C-acyltransferase(decarboxylating, oxoacyl- and enoyl-reducing) (EC 1.3.1.9), encoded by NZ_CP036532_1_441983_443503 or NZ_CP036532_1_682438_681659 or NZ_CP036532_1_918124_916592 or NZ_CP036532_1_989057_988296. KEGG R04969; MetaNetX MNXR109258.
- H+ + NADH + (2E)-Hexadecenoyl-[acp] → NAD + Palmitoyl-ACP in the cytosol. trans hexadecenoyl-[acp] reductase (EC 1.3.1.9), encoded by NZ_CP036532_1_682438_681659 or NZ_CP036532_1_989057_988296.
- H+ + Malonyl-acyl-carrierprotein- + Palmitoyl-ACP → CO2 + ACP + 3-Oxooctadecanoyl-[acyl-carrier protein] in the cytosol. 3-oxoacyl-[acyl-carrier-protein] synthase (n-C18:0) (EC 2.3.1.179, 2.3.1.41), encoded by NZ_CP036532_1_1339208_1340461 or NZ_CP036532_1_139637_140842 or NZ_CP036532_1_2526525_2527781 or NZ_CP036532_1_683691_682477.
- H+ + NADPH + 3-Oxooctadecanoyl-[acyl-carrier protein] ⇌ NADP + R-3-Hydroxyoctadecanoyl-acyl-carrierprotein- in the cytosol. 3-oxoacyl-[acyl-carrier-protein] reductase (n-C18:0) (EC 1.1.1.100), encoded by NZ_CP036532_1_1338063_1338797.
- R-3-Hydroxyoctadecanoyl-acyl-carrierprotein- → H2O + trans-octadec-2-enoyl-[acyl-carrier protein] in the cytosol. 3-hydroxyacyl-[acyl-carrier-protein] dehydratase (n-C18:0) (EC 4.2.1.59, 4.2.1.58, 4.2.1.60, 4.2.1.61), encoded by NZ_CP036532_1_684224_683724. KEGG R07764; MetaNetX MNXR94883.
- (R)-3-Hydroxyoctanoyl-[acyl-carrier protein] → H2O + (2E)-Octenoyl-[acp] in the cytosol. (3R)-3-Hydroxybutanoyl-[acyl-carrier-protein] hydro-lyase (EC 4.2.1.59, 4.2.1.58, 4.2.1.60, 4.2.1.61), encoded by NZ_CP036532_1_441983_443503 or NZ_CP036532_1_684224_683724 or NZ_CP036532_1_918124_916592. KEGG R04537; MetaNetX MNXR94888.
- H+ + NADH + (2E)-Octenoyl-[acp] → NAD + Octanoyl-ACP in the cytosol. Octanoyl-[acyl-carrier protein]:malonyl-CoA C-acyltransferase(decarboxylating, oxoacyl- and enoyl-reducing) (EC 1.3.1.9), encoded by NZ_CP036532_1_441983_443503 or NZ_CP036532_1_682438_681659 or NZ_CP036532_1_918124_916592 or NZ_CP036532_1_989057_988296. KEGG R04958; MetaNetX MNXR109249.
- H+ + Octanoyl-ACP + Malonyl-acyl-carrierprotein- → CO2 + 3-oxodecanoyl-acp + ACP in the cytosol. Octanoyl-[acyl-carrier protein]:malonyl-[acyl-carrier-protein] C-acyltransferase (decarboxylating) (EC 2.3.1.179, 2.3.1.41), encoded by NZ_CP036532_1_1339208_1340461 or NZ_CP036532_1_139637_140842 or NZ_CP036532_1_1434014_1434982 or NZ_CP036532_1_2526525_2527781 or NZ_CP036532_1_441983_443503 or NZ_CP036532_1_683691_682477 or NZ_CP036532_1_918124_916592. KEGG R04960; MetaNetX MNXR109251.
- H+ + NADPH + 3-oxodecanoyl-acp → NADP + (R)-3-Hydroxydecanoyl-[acyl-carrier protein] in the cytosol. (3R)-3-Hydroxydecanoyl-[acyl-carrier-protein]:NADP+ oxidoreductase (EC 1.1.1.100), encoded by NZ_CP036532_1_1338063_1338797 or NZ_CP036532_1_441983_443503 or NZ_CP036532_1_918124_916592. KEGG R04534; MetaNetX MNXR94941.
- (R)-3-Hydroxydecanoyl-[acyl-carrier protein] ⇌ H2O + (2E)-Decenoyl-[acp] in the cytosol. (3R)-3-Hydroxybutanoyl-[acyl-carrier-protein] hydro-lyase (EC 4.2.1.59, 4.2.1.58, 4.2.1.60, 4.2.1.61), encoded by NZ_CP036532_1_441983_443503 or NZ_CP036532_1_684224_683724 or NZ_CP036532_1_918124_916592. KEGG R04535; MetaNetX MNXR94876.
- H+ + NADH + (2E)-Decenoyl-[acp] → NAD + Decanoyl-ACP in the cytosol. Decanoyl-[acyl-carrier protein]:malonyl-CoA C-acyltransferase(decarboxylating, oxoacyl- and enoyl-reducing) (EC 1.3.1.9), encoded by NZ_CP036532_1_441983_443503 or NZ_CP036532_1_682438_681659 or NZ_CP036532_1_918124_916592 or NZ_CP036532_1_989057_988296. KEGG R04961; MetaNetX MNXR109252.
- H+ + Decanoyl-ACP + Malonyl-acyl-carrierprotein- → CO2 + 3-oxododecanoyl-acp + ACP in the cytosol. Decanoyl-[acyl-carrier protein]:malonyl-[acyl-carrier-protein] C-acyltransferase (decarboxylating) (EC 2.3.1.179, 2.3.1.41), encoded by NZ_CP036532_1_1339208_1340461 or NZ_CP036532_1_139637_140842 or NZ_CP036532_1_1434014_1434982 or NZ_CP036532_1_2526525_2527781 or NZ_CP036532_1_441983_443503 or NZ_CP036532_1_683691_682477 or NZ_CP036532_1_918124_916592. KEGG R04963; MetaNetX MNXR109254.
- NADP + D-3-Hydroxydodecanoyl-[acp] ⇌ H+ + NADPH + 3-oxododecanoyl-acp in the cytosol. (3R)-3-Hydroxydodecanoyl-[acyl-carrier-protein]:NADP+ oxidoreductase (EC 1.1.1.100), encoded by NZ_CP036532_1_1338063_1338797 or NZ_CP036532_1_441983_443503 or NZ_CP036532_1_918124_916592. KEGG R04964; MetaNetX MNXR94942.
- H2O + Decanoyl-ACP → H+ + ACP + Decanoate in the cytosol. fatty-acyl-ACP hydrolase (EC 3.1.2.14), no gene assigned. KEGG R08158; MetaNetX MNXR111735.
- ATP + CoA + Decanoate → PPi + H+ + AMP + Decanoyl-CoA in the cytosol. fatty-acid--CoA ligase (decanoate), peroxisomal (EC 6.2.1.3), no gene assigned. MetaNetX MNXR118203.
- H2O + Octanoyl-ACP → H+ + ACP + octanoate in the cytosol. fatty-acyl-ACP hydrolase (EC 3.1.2.14), no gene assigned. KEGG R08157; MetaNetX MNXR111734.
- ATP + CoA + octanoate → PPi + H+ + AMP + Octanoyl-CoA in the cytosol. octanoyl-CoA ligase (EC 6.2.1.3), no gene assigned. MetaNetX MNXR99205.
- HMA ⇌ H2O + (2E)-Tetradecenoyl-[acp] in the cytosol. (3R)-3-Hydroxypalmitoyl-[acyl-carrier-protein] hydro-lyase (EC 4.2.1.59, 4.2.1.58, 4.2.1.60, 4.2.1.61), encoded by NZ_CP036532_1_441983_443503 or NZ_CP036532_1_684224_683724 or NZ_CP036532_1_918124_916592. KEGG R04568; MetaNetX MNXR94879.
- H+ + NADH + (2E)-Tetradecenoyl-[acp] → NAD + Myristoyl-ACP in the cytosol. Tetradecanoyl-[acyl-carrier protein]:malonyl-CoA C-acyltransferase(decarboxylating, oxoacyl- and enoyl-reducing) (EC 1.3.1.9), encoded by NZ_CP036532_1_441983_443503 or NZ_CP036532_1_682438_681659 or NZ_CP036532_1_918124_916592 or NZ_CP036532_1_989057_988296. KEGG R04966; MetaNetX MNXR109255.
- H+ + Myristoyl-ACP + Malonyl-acyl-carrierprotein- → CO2 + 3-oxohexadecanoyl-acp + ACP in the cytosol. Tetradecanoyl-[acyl-carrier protein]:malonyl-[acyl-carrier-protein] C-acyltransferase (decarboxylating) (EC 2.3.1.179, 2.3.1.41), encoded by NZ_CP036532_1_1339208_1340461 or NZ_CP036532_1_139637_140842 or NZ_CP036532_1_1434014_1434982 or NZ_CP036532_1_2526525_2527781 or NZ_CP036532_1_441983_443503 or NZ_CP036532_1_683691_682477 or NZ_CP036532_1_918124_916592. KEGG R04968; MetaNetX MNXR109257.
- NADP + R-3-hydroxypalmitoyl-acyl-carrierprotein- ⇌ H+ + NADPH + 3-oxohexadecanoyl-acp in the cytosol. (3R)-3-Hydroxypalmitoyl-[acyl-carrier-protein]:NADP+ oxidoreductase (EC 1.1.1.100), encoded by NZ_CP036532_1_1338063_1338797 or NZ_CP036532_1_441983_443503 or NZ_CP036532_1_918124_916592. KEGG R04543; MetaNetX MNXR94946.
- H2O + Myristoyl-ACP → H+ + ACP + Myristic acid in the cytosol. fatty-acyl-ACP hydrolase (EC 3.1.2.14), no gene assigned. KEGG R08159; MetaNetX MNXR111736.
- ATP + CoA + Myristic acid → PPi + H+ + AMP + Myristoyl-CoA in the cytosol. acyl-coenzyme A ligase (EC 6.2.1.3), no gene assigned.
- NADP + (R)-3-Hydroxybutanoyl-[acyl-carrier protein] ⇌ H+ + NADPH + Acetoacetyl-ACP in the cytosol. (3R)-3-Hydroxybutanoyl-[acyl-carrier protein]:NADP+ oxidoreductase (EC 1.1.1.100), encoded by NZ_CP036532_1_1338063_1338797 or NZ_CP036532_1_441983_443503 or NZ_CP036532_1_918124_916592. KEGG R04533; MetaNetX MNXR94951.
- H+ + NADH + trans-2,3-Dehydroacyl-[acyl-carrier protein] → NAD + Acyl-[acyl-carrier protein] in the cytosol. acyl-[acyl-carrier-protein]:NAD+ oxidoreductase (EC 1.3.1.9), encoded by NZ_CP036532_1_682438_681659 or NZ_CP036532_1_989057_988296. KEGG R01403; MetaNetX MNXR106970.
- R-3-hydroxypalmitoyl-acyl-carrierprotein- ⇌ H2O + 2-Hexadecenoyl-[acyl-carrier protein] in the cytosol. (3R)-3-Hydroxypalmitoyl-[acyl-carrier protein] hydro-lyase (EC 4.2.1.59, 4.2.1.58, 4.2.1.60, 4.2.1.61), encoded by NZ_CP036532_1_684224_683724.
- H+ + NADH + (2E)-Octadecenoyl-[acp] → NAD + Stearoyl-[acyl-carrier protein] in the cytosol. rxn07579 (EC 1.3.1.9), encoded by NZ_CP036532_1_682438_681659 or NZ_CP036532_1_989057_988296. KEGG R07765; MetaNetX MNXR111353.
- H2O + Stearoyl-[acyl-carrier protein] → H+ + ACP + ocdca in the cytosol. RXN-9548 (EC 3.1.2.14), no gene assigned.
- ATP + CoA + ocdca → PPi + H+ + AMP + strcoa in the cytosol. acyl-coenzyme A ligase (EC 6.2.1.3), no gene assigned. MetaNetX MNXR99164.
- H+ + Malonyl-acyl-carrierprotein- + cis-dec-3-enoyl-[acyl-carrier protein] → CO2 + ACP + 3-oxo-cis-dodec-5-enoyl-[acyl-carrier protein] in the cytosol. 3-oxoacyl-[acyl-carrier-protein] synthase (n-C12:1) (EC 2.3.1.179, 2.3.1.41), encoded by NZ_CP036532_1_1339208_1340461 or NZ_CP036532_1_139637_140842 or NZ_CP036532_1_2526525_2527781 or NZ_CP036532_1_683691_682477.
- H+ + NADPH + 3-oxo-cis-dodec-5-enoyl-[acyl-carrier protein] ⇌ NADP + (R)-3-hydroxy-cis-dodec-5-enoyl-[acyl-carrier protein] in the cytosol. 3-oxoacyl-[acyl-carrier-protein] reductase (n-C12:1) (EC 1.1.1.100), encoded by NZ_CP036532_1_1338063_1338797.
- (R)-3-hydroxy-cis-dodec-5-enoyl-[acyl-carrier protein] → H2O + trans-3-cis-5-dodecenoyl-[acyl-carrier protein] in the cytosol. 3-hydroxyacyl-[acyl-carrier-protein] dehydratase (n-C12:1) (EC 4.2.1.59, 4.2.1.58, 4.2.1.60, 4.2.1.61), encoded by NZ_CP036532_1_684224_683724.
- H+ + NADH + trans-3-cis-5-dodecenoyl-[acyl-carrier protein] ⇌ NAD + cis-dodec-5-enoyl-[acyl-carrier protein] in the cytosol. enoyl-[acyl-carrier-protein] reductase (NADH) (n-C12:1) (EC 1.3.1.9), encoded by NZ_CP036532_1_682438_681659 or NZ_CP036532_1_989057_988296.
- H+ + Malonyl-acyl-carrierprotein- + cis-dodec-5-enoyl-[acyl-carrier protein] → CO2 + ACP + 3-oxo-cis-myristol-7-eoyl-[acyl-carrier protein] in the cytosol. 3-oxoacyl-[acyl-carrier-protein] synthase (n-C14:1) (EC 2.3.1.179, 2.3.1.41), encoded by NZ_CP036532_1_1339208_1340461 or NZ_CP036532_1_139637_140842 or NZ_CP036532_1_2526525_2527781 or NZ_CP036532_1_683691_682477.
- H+ + NADPH + 3-oxo-cis-myristol-7-eoyl-[acyl-carrier protein] ⇌ NADP + (R)-3-hydroxy-cis-myristol-7-eoyl-[acyl-carrier protein] in the cytosol. 3-oxoacyl-[acyl-carrier-protein] reductase (n-C14:1) (EC 1.1.1.100), encoded by NZ_CP036532_1_1338063_1338797.
- (R)-3-hydroxy-cis-myristol-7-eoyl-[acyl-carrier protein] → H2O + trans-3-cis-7-myristoleoyl-[acyl-carrier protein] in the cytosol. 3-hydroxyacyl-[acyl-carrier-protein] dehydratase (n-C14:1) (EC 4.2.1.59, 4.2.1.58, 4.2.1.60, 4.2.1.61), encoded by NZ_CP036532_1_684224_683724.
- H+ + NADH + trans-3-cis-7-myristoleoyl-[acyl-carrier protein] ⇌ NAD + Tetradecenoyl-ACP in the cytosol. enoyl-[acyl-carrier-protein] reductase (NADH) (n-C14:1) (EC 1.3.1.9), encoded by NZ_CP036532_1_682438_681659 or NZ_CP036532_1_989057_988296.
- H+ + Malonyl-acyl-carrierprotein- + Tetradecenoyl-ACP → CO2 + ACP + 3-oxo-cis-palm-9-eoyl-[acyl-carrier protein] in the cytosol. 3-oxoacyl-[acyl-carrier-protein] synthase (n-C16:1) (EC 2.3.1.179, 2.3.1.41), encoded by NZ_CP036532_1_1339208_1340461 or NZ_CP036532_1_139637_140842 or NZ_CP036532_1_2526525_2527781 or NZ_CP036532_1_683691_682477.
- H+ + NADPH + 3-oxo-cis-palm-9-eoyl-[acyl-carrier protein] ⇌ NADP + (R)-3-hydroxy-cis-palm-9-eoyl-[acyl-carrier protein] in the cytosol. 3-oxoacyl-[acyl-carrier-protein] reductase (n-C16:1) (EC 1.1.1.100), encoded by NZ_CP036532_1_1338063_1338797.
- (R)-3-hydroxy-cis-palm-9-eoyl-[acyl-carrier protein] → H2O + trans-3-cis-9-palmitoleoyl-[acyl-carrier protein] in the cytosol. 3-hydroxyacyl-[acyl-carrier-protein] dehydratase (n-C16:1) (EC 4.2.1.59, 4.2.1.58, 4.2.1.60, 4.2.1.61), encoded by NZ_CP036532_1_684224_683724.
- H+ + NADH + trans-3-cis-9-palmitoleoyl-[acyl-carrier protein] ⇌ NAD + Hexadecenoyl-ACP in the cytosol. enoyl-[acyl-carrier-protein] reductase (NADH) (n-C16:1) (EC 1.3.1.9), encoded by NZ_CP036532_1_682438_681659 or NZ_CP036532_1_989057_988296.
- H+ + Malonyl-acyl-carrierprotein- + Hexadecenoyl-ACP → CO2 + ACP + 3-oxo-cis-vacc-11-enoyl-[acyl-carrier protein] in the cytosol. 3-oxoacyl-[acyl-carrier-protein] synthase (n-C18:1) (EC 2.3.1.179, 2.3.1.41), encoded by NZ_CP036532_1_1339208_1340461 or NZ_CP036532_1_139637_140842 or NZ_CP036532_1_2526525_2527781 or NZ_CP036532_1_683691_682477.
- H+ + NADPH + 3-oxo-cis-vacc-11-enoyl-[acyl-carrier protein] ⇌ NADP + (R)-3-hydroxy-cis-vacc-11-enoyl-[acyl-carrier protein] in the cytosol. 3-oxoacyl-[acyl-carrier-protein] reductase (n-C18:1) (EC 1.1.1.100), encoded by NZ_CP036532_1_1338063_1338797.
- (R)-3-hydroxy-cis-vacc-11-enoyl-[acyl-carrier protein] → H2O + trans-3-cis-11-vacceoyl-[acyl-carrier protein] in the cytosol. 3-hydroxyacyl-[acyl-carrier-protein] dehydratase (n-C18:1) (EC 4.2.1.59, 4.2.1.58, 4.2.1.60, 4.2.1.61), encoded by NZ_CP036532_1_684224_683724.
- H+ + NADH + trans-3-cis-11-vacceoyl-[acyl-carrier protein] ⇌ NAD + Octadecenoyl-ACP in the cytosol. enoyl-[acyl-carrier-protein] reductase (NADH) (n-C18:1) (EC 1.3.1.9), encoded by NZ_CP036532_1_682438_681659 or NZ_CP036532_1_989057_988296.
- ATP [cytosol] + CoA [cytosol] + H+ [extracellular space] + Decanoate [extracellular space] → PPi [cytosol] + 2 H+ [cytosol] + AMP [cytosol] + Decanoyl-CoA [cytosol]. fatty-acid-CoA ligase (decanoate transport via vectoral Co-A coupling) (EC 6.2.1.3), no gene assigned.
- ATP [cytosol] + CoA [cytosol] + H+ [extracellular space] + ddca [extracellular space] → PPi [cytosol] + 2 H+ [cytosol] + AMP [cytosol] + Lauroyl-CoA [cytosol]. fatty-acid-CoA ligase (dodecanoate transport via vectoral Co-A coupling) (EC 6.2.1.3), no gene assigned.
- ATP [cytosol] + CoA [cytosol] + H+ [extracellular space] + Myristic acid [extracellular space] → PPi [cytosol] + 2 H+ [cytosol] + AMP [cytosol] + Myristoyl-CoA [cytosol]. fatty-acid-CoA ligase (tetradecanoate transport via vectoral Co-A coupling) (EC 6.2.1.3), no gene assigned.
- ATP [cytosol] + CoA [cytosol] + H+ [extracellular space] + tetradecenoate [extracellular space] → PPi [cytosol] + H+ [cytosol] + AMP [cytosol] + Tetradecenoyl-CoA [cytosol]. fatty-acid-CoA ligase (tetradecenoate transport via vectoral Co-A coupling) (EC 6.2.1.3), no gene assigned.
- ATP [cytosol] + CoA [cytosol] + H+ [extracellular space] + Palmitate [extracellular space] → PPi [cytosol] + 2 H+ [cytosol] + AMP [cytosol] + Palmitoyl-CoA [cytosol]. fatty-acid-CoA ligase (hexadecanoate transport via vectoral Co-A coupling) (EC 6.2.1.3), no gene assigned.
- ATP [cytosol] + CoA [cytosol] + H+ [extracellular space] + hexadecenoate [extracellular space] → PPi [cytosol] + H+ [cytosol] + AMP [cytosol] + Hexadecenoyl-CoA [cytosol]. fatty-acid-CoA ligase (hexadecenoate transport via vectoral Co-A coupling) (EC 6.2.1.3), no gene assigned.
- ATP [cytosol] + CoA [cytosol] + H+ [extracellular space] + ocdca [extracellular space] → PPi [cytosol] + 2 H+ [cytosol] + AMP [cytosol] + strcoa [cytosol]. fatty-acid-CoA ligase (octadecanoate transport via vectoral Co-A coupling) (EC 6.2.1.3), no gene assigned.
- ATP [cytosol] + CoA [cytosol] + H+ [extracellular space] + octadecenoate [extracellular space] → PPi [cytosol] + H+ [cytosol] + AMP [cytosol] + Octadecenoyl-CoA [cytosol]. fatty-acid-CoA ligase (octadecenoate transport via vectoral Co-A coupling) (EC 6.2.1.3), no gene assigned.
- ATP [cytosol] + CoA [cytosol] + H+ [extracellular space] + Hexanoate [extracellular space] → PPi [cytosol] + 2 H+ [cytosol] + AMP [cytosol] + Hexanoyl-CoA [cytosol]. fatty-acid-CoA ligase (hexanoate transport via vectoral Co-A coupling) (EC 6.2.1.3), no gene assigned.
- ATP [cytosol] + CoA [cytosol] + H+ [extracellular space] + octanoate [extracellular space] → PPi [cytosol] + 2 H+ [cytosol] + AMP [cytosol] + Octanoyl-CoA [cytosol]. fatty-acid-CoA ligase (octanoate transport via vectoral Co-A coupling) (EC 6.2.1.3), no gene assigned.
- ATP + CoA + octadecynoate → PPi + AMP + Octadecynoyl-CoA in the cytosol. fatty-acid--CoA ligase (octadecynoate) (EC 6.2.1.3), no gene assigned.
- H2O + Octadecanoyl-ACP → H+ + ACP + ocdca in the cytosol. fatty-acyl-ACP hydrolase (EC 3.1.2.14), no gene assigned.
- ATP + CoA + Fatty acid (Iso-C16:1) ⇌ PPi + H+ + AMP + Iso-C16:1 CoA in the cytosol. fatty-acid--CoA ligase (Iso-C16:1) (EC 6.2.1.3), no gene assigned.
- ATP + CoA + Fatty acid (Anteiso-C17:1) ⇌ PPi + H+ + AMP + Anteiso-C17:1 CoA in the cytosol. fatty-acid--CoA ligase (anteiso-C17:1) (EC 6.2.1.3), no gene assigned.
- ATP + CoA + Fatty acid (Iso-C17:1) ⇌ PPi + H+ + AMP + Iso-C17:1 CoA in the cytosol. fatty-acid--CoA ligase (Iso-C17:1) (EC 6.2.1.3), no gene assigned.
- ATP + CoA + fa1 → PPi + AMP + Iso-C14:0 CoA in the cytosol. fatty-acid--CoA ligase (Iso-C14:0) (EC 6.2.1.3), no gene assigned.
- ATP + CoA + fa4 → PPi + AMP + Anteiso-C15:0 CoA in the cytosol. fatty-acid--CoA ligase (anteiso-C15:0) (EC 6.2.1.3), no gene assigned.
- ATP + CoA + fa3 → PPi + AMP + Iso-C15:0 CoA in the cytosol. fatty-acid--CoA ligase (Iso-C15:0) (EC 6.2.1.3), no gene assigned.
- ATP + CoA + fa6 → PPi + AMP + Iso-C16:0 CoA in the cytosol. fatty-acid--CoA ligase (Iso-C16:0) (EC 6.2.1.3), no gene assigned.
- ATP + CoA + fa11 → PPi + AMP + Iso-C17:0 CoA in the cytosol. fatty-acid--CoA ligase (Iso-C17:0) (EC 6.2.1.3), no gene assigned.
- ATP + CoA + Oleate → PPi + H+ + AMP + cis-octadec-9-enoyl-coa in the cytosol. acyl coa transferase (c18:1(c9)) (EC 6.2.1.3), no gene assigned. MetaNetX MNXR122919.
- 12 H+ + 8 NADPH + 4 Malonyl-acyl-carrierprotein- + Iso-C6:0 ACP → 4 H2O + 4 CO2 + 8 NADP + 4 ACP + Iso-C14:0 ACP in the cytosol. b-ketoacyl synthetase (Iso-C14:0) (EC 2.3.1.179, 2.3.1.41), encoded by NZ_CP036532_1_1339208_1340461 or NZ_CP036532_1_139637_140842 or NZ_CP036532_1_2526525_2527781 or NZ_CP036532_1_683691_682477.
- 12 H+ + 8 NADPH + 4 Malonyl-acyl-carrierprotein- + Iso-C7:0 ACP → 4 H2O + 4 CO2 + 8 NADP + 4 ACP + iso-C15:0 ACP in the cytosol. b-ketoacyl synthetase (Iso-C15:0) (EC 2.3.1.179, 2.3.1.41), encoded by NZ_CP036532_1_1339208_1340461 or NZ_CP036532_1_139637_140842 or NZ_CP036532_1_2526525_2527781 or NZ_CP036532_1_683691_682477.
- 15 H+ + 10 NADPH + 5 Malonyl-acyl-carrierprotein- + Fatty Acid (n-C5:0 ACP) → 5 H2O + 5 CO2 + 10 NADP + 5 ACP + pentadecanoyl-ACP (n-C15:0ACP) in the cytosol. b-ketoacyl synthetase (C15:0) (EC 2.3.1.179, 2.3.1.41), encoded by NZ_CP036532_1_1339208_1340461 or NZ_CP036532_1_139637_140842 or NZ_CP036532_1_2526525_2527781 or NZ_CP036532_1_683691_682477.
- 15 H+ + 10 NADPH + 5 Malonyl-acyl-carrierprotein- + Iso-C6:0 ACP → 5 H2O + 5 CO2 + 10 NADP + 5 ACP + Iso-C16:0 ACP in the cytosol. b-ketoacyl synthetase (Iso-C16:0) (EC 2.3.1.179, 2.3.1.41), encoded by NZ_CP036532_1_1339208_1340461 or NZ_CP036532_1_139637_140842 or NZ_CP036532_1_2526525_2527781 or NZ_CP036532_1_683691_682477.
- 18 H+ + 12 NADPH + 6 Malonyl-acyl-carrierprotein- + Fatty Acid (n-C5:0 ACP) → 6 H2O + 6 CO2 + 12 NADP + 6 ACP + heptadecanoyl-ACP (n-C17:0ACP) in the cytosol. b-ketoacyl synthetase (C17:0) (EC 2.3.1.179, 2.3.1.41), encoded by NZ_CP036532_1_1339208_1340461 or NZ_CP036532_1_139637_140842 or NZ_CP036532_1_2526525_2527781 or NZ_CP036532_1_683691_682477.
- H+ + Malonyl-acyl-carrierprotein- → CO2 + Acetyl-ACP in the cytosol. MALONYL-ACPDECARBOX-RXN (EC 2.3.1.179, 2.3.1.41), encoded by NZ_CP036532_1_1339208_1340461 or NZ_CP036532_1_139637_140842 or NZ_CP036532_1_2526525_2527781 or NZ_CP036532_1_683691_682477.
- H+ + Malonyl-acyl-carrierprotein- + Acetyl-ACP → CO2 + Acetoacetyl-ACP + ACP in the cytosol. Acyl-[acyl-carrier-protein]:malonyl-[acyl-carrier-protein] C-acyltransferase (decarboxylating) (EC 2.3.1.179, 2.3.1.41), encoded by NZ_CP036532_1_1339208_1340461 or NZ_CP036532_1_139637_140842 or NZ_CP036532_1_1434014_1434982 or NZ_CP036532_1_2526525_2527781 or NZ_CP036532_1_441983_443503 or NZ_CP036532_1_683691_682477 or NZ_CP036532_1_918124_916592. KEGG R04355; MetaNetX MNXR100912.

Genes: NZ_CP036532_1_441983_443503, NZ_CP036532_1_682438_681659, NZ_CP036532_1_918124_916592, NZ_CP036532_1_989057_988296, NZ_CP036532_1_684224_683724, NZ_CP036532_1_1338063_1338797, NZ_CP036532_1_1339208_1340461, NZ_CP036532_1_139637_140842, NZ_CP036532_1_1434014_1434982, NZ_CP036532_1_2526525_2527781, NZ_CP036532_1_683691_682477, NZ_CP036532_1_2256514_2254118, NZ_CP036532_1_2466249_2468465